Organism: Halomonas aestuarii. Proteins placed by automatic annotation (unreviewed entries).

Sub-pathway: (S)-dihydroorotate from bicarbonate
Step 1 of 3: carbamoyl-phosphate synthase (glutamine-hydrolyzing) (EC 6.3.5.5); glutaminase (EC 3.5.1.2). Genes: carA (BOX17_08585, A0A1J0VG31)
  hydrogencarbonate + L-glutamine + 2 ATP + H2O = carbamoyl phosphate + L-glutamate + 2 ADP + phosphate + 2 H(+) [RHEA:18633]
  L-glutamine + H2O = L-glutamate + NH4(+) [RHEA:15889]
Step 1 of 3: carbamoyl-phosphate synthase (glutamine-hydrolyzing) (EC 6.3.5.5); carbamoyl-phosphate synthase (ammonia) (EC 6.3.4.16). Genes: carB (BOX17_08590, A0A1J0VG38)
  hydrogencarbonate + L-glutamine + 2 ATP + H2O = carbamoyl phosphate + L-glutamate + 2 ADP + phosphate + 2 H(+) [RHEA:18633]
  hydrogencarbonate + NH4(+) + 2 ATP = carbamoyl phosphate + 2 ADP + phosphate + 2 H(+) [RHEA:18029]
Step 2 of 3: aspartate carbamoyltransferase (EC 2.1.3.2). Genes: BOX17_08130 (A0A1J0VFZ3)
  carbamoyl phosphate + L-aspartate = N-carbamoyl-L-aspartate + phosphate + H(+) [RHEA:20013]
Step 3 of 3: dihydroorotase (EC 3.5.2.3). Genes: pyrC (BOX17_14925, A0A1J0VJD7)
  (S)-dihydroorotate + H2O = N-carbamoyl-L-aspartate + H(+) [RHEA:24296]

Sub-pathway: orotate from (S)-dihydroorotate (quinone route)
Step 1 of 1: dihydroorotate dehydrogenase (quinone) (EC 1.3.5.2). Genes: pyrD (BOX17_12865, A0A1J0VIB1)
  (S)-dihydroorotate + a quinone = orotate + a quinol [RHEA:30187]

Sub-pathway: UMP from orotate
Step 1 of 2: orotate phosphoribosyltransferase (EC 2.4.2.10). Genes: pyrE (BOX17_07575, A0A1J0VFL5)
  orotidine 5'-phosphate + diphosphate = orotate + 5-phospho-alpha-D-ribose 1-diphosphate [RHEA:10380]
Step 2 of 2: orotidine-5'-phosphate decarboxylase (EC 4.1.1.23). Genes: pyrF (BOX17_00540, A0A1J0VC23)
  orotidine 5'-phosphate + H(+) = UMP + CO2 [RHEA:11596]

Pathway: UMP biosynthesis via de novo pathway (pyrimidine metabolism) in Halomonas aestuarii.
